Pentose and glucuronate interconversion in Salinicola socius

Class: Carbohydrate metabolism. Proteins placed by automatic annotation (unreviewed entries).

Member: mannonate dehydratase (EC 4.2.1.8). Genes: uxuA (BTW07_00605, A0A1Q8SX57)
  D-mannonate = 2-dehydro-3-deoxy-D-gluconate + H2O [RHEA:20097]
